Type II secretion/Type IV pili in Barnesiella viscericola DSM 18177 C46

Genome GCF_000512915.1 (Bacteroidota); 1 of 27 orthologous groups present.

- PilF, Type IV pilus assembly pilotin PilF, contains TPR repeats (COG3063): BARVI_RS01100 (WP_025277446.1, 429 aa), BARVI_RS01925 (WP_025277607.1, 741 aa), BARVI_RS03270 (WP_038534254.1, 694 aa), BARVI_RS07895 (WP_198015962.1, 577 aa)
Not found in this genome: EpsS (COG6003), FimT (COG4970), GspC (COG3031), GspD (COG1450), GspE (COG2804), GspF (COG1459), GspL (COG4972), GspM (COG3166), GspN (COG6001), GspO (COG1989), GspO (COG2165), GspS (COG6002), ComE (COG4796), PulJ (COG4795), PilO (COG3167), FimV (COG3170), PilA (COG4969), PilE (COG4968), PilJ (COG6004), PilT (COG2805), PilV (COG4967), PilW (COG4966), PilX (COG4726), PilY1 (COG3419), PilX2 (COG6006), PilY2 (COG6005)
